Organism: Oryza sativa Kitaake
Source: MapMan bin assignment (PLAZA 5.0)

Genes assigned to this bin (1):
- OsKitaake09g174600

MapMan bin: Photosynthesis > photophosphorylation > ATP synthase complex > assembly > assembly factor (BFA3)
Identifier: 1.1.9.3.3
Parent bin: Photosynthesis > photophosphorylation > ATP synthase complex > assembly
